Clusters of the STRING functional association network
Organism: Flavonifractor plautii

Mostly uncharacterized, incl. Phage capsid, and Toxin activity: ANU40242.2, ANU40243.1, ANU40244.1, ANU40245.1, ANU40246.1, ANU40247.1, ANU40248.1, ANU40249.1, ANU40250.1, ANU40251.1, ANU40252.1, ANU40253.1, ANU40254.1, ANU40255.1, ANU40256.1, ANU40257.1, ANU40258.1, ANU40259.1, ANU40260.1, ANU40261.1, ANU40262.1, ANU40263.1, ANU40264.1, ANU40265.1, ANU42915.2, ANU40266.1, ANU42916.1, ANU40267.1, ANU40268.1, ANU40269.1, ARE59811.1
Mostly uncharacterized, incl. Phage capsid, and Toxin activity: ANU40247.1, ANU40248.1, ANU40249.1, ANU40250.1, ANU40251.1, ANU40252.1, ANU40253.1, ANU40254.1, ANU40255.1, ANU40256.1, ANU40257.1, ANU40258.1, ANU40259.1, ANU40260.1, ANU40261.1, ANU40262.1, ANU40263.1, ANU40264.1, ANU40265.1, ANU42915.2, ANU40266.1, ANU42916.1, ANU40267.1, ANU40268.1, ANU40269.1
Mostly uncharacterized, incl. Phage capsid, and Toxin activity: ANU40247.1, ANU40248.1, ANU40249.1, ANU40250.1, ANU40251.1, ANU40252.1, ANU40253.1, ANU40254.1, ANU40255.1, ANU40256.1, ANU40257.1, ANU40258.1
Mixed, incl. Phage capsid, and Phage head-tail joining protein: ANU40252.1, ANU40253.1, ANU40254.1, ANU40255.1, ANU40256.1, ANU40257.1, ANU40258.1
Mixed, incl. Regulation of catalytic activity: ANU40263.1, ANU40264.1, ANU40265.1, ANU42915.2, ANU40266.1
Mostly uncharacterized, incl. Helix-turn-helix XRE-family like proteins: ANU40242.2, ANU40243.1, ANU40244.1, ANU40245.1, ANU40246.1, ARE59811.1
Mixed, incl. Aminotransferase, class I/classII, and Amino acid transport: ANU40656.1, ANU40881.1, ANU40930.1, ANU40932.1, ANU42948.2, ANU41365.1, ANU41366.1, ANU41367.1, ARE59840.1, ANU42064.1, ANU42778.1, ANU42779.1, ANU42780.1
Mixed, incl. Aminotransferase, class I/classII, and Riboflavin transport: ANU40656.1, ANU40881.1, ANU41365.1, ANU41366.1, ANU41367.1, ARE59840.1, ANU42064.1
Mixed, incl. NAD+ kinase activity, and Branched-chain amino acid transport protein: ANU40930.1, ANU40932.1, ANU42948.2, ANU42778.1, ANU42779.1, ANU42780.1
Mostly uncharacterized, incl. Phage capsid, and Lysin motif: ANU40402.1, ANU40403.1, ANU40404.1, ANU40405.1, ANU40406.2, ANU40407.1, ANU40408.1, ANU40409.1, ANU40410.1, ANU40411.1, ANU40412.1, ANU40413.1, ANU40414.1, ANU40415.1, ANU40416.1, ANU40417.1, ANU40418.1, ANU40419.1, ANU42924.2, ANU40420.1, ANU42195.1, ANU42196.1, ANU42197.1, ANU42198.1, ANU42199.2, ANU42200.1, ARE59865.1
Mostly uncharacterized, incl. Phage capsid: ANU40405.1, ANU40406.2, ANU40407.1, ANU40408.1, ANU40409.1, ANU40410.1, ANU40412.1, ANU40413.1, ANU40414.1, ANU40415.1, ANU40417.1, ANU40418.1, ANU40419.1
Uncharacterized: ANU40412.1, ANU40413.1, ANU40414.1, ANU40415.1, ANU40417.1, ANU40418.1, ANU40419.1
Mostly uncharacterized, incl. Phage capsid: ANU40405.1, ANU40406.2, ANU40407.1, ANU40408.1, ANU40409.1, ANU40410.1
Mixed, incl. Transposase activity, and SOS response: ANU40402.1, ANU40403.1, ANU40404.1, ANU42195.1, ANU42196.1, ANU42197.1, ANU42198.1, ANU42199.2, ANU42200.1, ARE59865.1
Mixed, incl. Transposase activity, and Extracellular region: ANU42196.1, ANU42197.1, ANU42198.1, ANU42199.2, ANU42200.1
Mostly uncharacterized, incl. Immunoglobulin-like fold, and Metallopeptidase activity: A4U99_14395, ANU42181.1, ANU42182.1, ANU42183.1, ANU42184.1, ANU42185.1, ANU42186.1, ANU42187.1, ANU42188.1, ANU42189.1, ANU42190.1, ANU42191.2, ANU42192.1, ANU42193.1
Uncharacterized: ANU42185.1, ANU42186.1, ANU42187.1, ANU42188.1, ANU42189.1, ANU42190.1
Mixed, incl. Cro/C1-type helix-turn-helix domain, and Chromosome segregation: ANU39543.1, ANU39581.1, ANU39590.1, ANU40175.1, ANU40176.2, ANU40177.1, ANU40178.1, ANU40179.1, rsmI, ANU40224.2, ANU40421.1, ANU40422.1, ANU40423.1, ANU40424.1, ANU40425.1, ANU40426.1, ANU42925.1, ANU40427.1, ANU40428.1, ANU40429.1, ANU40430.1, ANU40431.1, ANU40432.1, ANU40433.1, ANU40434.1, ANU40435.1, ANU40436.1, ARE59822.1, ANU40437.1, ANU40438.1, ANU40439.1, ANU40481.1, ANU40589.1, ANU40758.2, ANU41078.1, ANU41609.2, ANU41885.1, ANU41886.1, ANU41960.1, ANU41961.1, ANU42141.2, ANU42142.1, ANU42201.1, ANU42202.2, ANU42203.1, ANU42204.1, ANU42205.1, ANU42206.1, ANU42207.1, ANU42208.1, ANU42209.1, ANU42210.1, ANU42211.1, ANU42212.1, ANU42268.1, ANU42789.1, ANU42790.1, ARE59905.1, ARE59825.1
Mixed, incl. Cro/C1-type helix-turn-helix domain, and Chromosome segregation: ANU39543.1, ANU39581.1, ANU39590.1, ANU40175.1, ANU40176.2, ANU40177.1, ANU40178.1, ANU40179.1, rsmI, ANU40224.2, ANU40421.1, ANU40422.1, ANU40423.1, ANU40424.1, ANU40425.1, ANU40426.1, ANU42925.1, ANU40427.1, ANU40428.1, ANU40429.1, ANU40430.1, ANU40431.1, ANU40432.1, ANU40433.1, ANU40434.1, ANU40435.1, ANU40436.1, ARE59822.1, ANU40437.1, ANU40438.1, ANU40439.1, ANU40481.1, ANU40589.1, ANU40758.2, ANU41078.1, ANU41609.2, ANU41885.1, ANU41886.1, ANU41960.1, ANU41961.1, ANU42141.2, ANU42142.1, ANU42268.1, ANU42789.1, ANU42790.1, ARE59905.1, ARE59825.1
Mixed, incl. Cro/C1-type helix-turn-helix domain, and Methyltransferase domain: ANU39543.1, ANU39581.1, ANU39590.1, ANU40175.1, ANU40176.2, ANU40177.1, ANU40178.1, ANU40179.1, rsmI, ANU40224.2, ANU40481.1, ANU40589.1, ANU41078.1, ANU41609.2, ANU41885.1, ANU41886.1, ANU41960.1, ANU41961.1, ANU42141.2, ANU42142.1, ANU42268.1, ANU42789.1, ANU42790.1, ARE59905.1, ARE59825.1
Cro/C1-type helix-turn-helix domain, and Methyltransferase domain: ANU39543.1, ANU39581.1, ANU39590.1, ANU40175.1, ANU40176.2, ANU40177.1, ANU40178.1, ANU40179.1, rsmI, ANU40224.2, ANU40589.1, ANU41078.1, ANU41609.2, ANU41885.1, ANU41961.1, ANU42141.2, ANU42268.1, ANU42790.1, ARE59905.1, ARE59825.1
Cro/C1-type helix-turn-helix domain: ANU39543.1, ANU39581.1, ANU40224.2, ANU40589.1, ANU41078.1, ANU41609.2, ANU41885.1, ANU41961.1, ANU42141.2, ANU42268.1, ANU42790.1, ARE59825.1
Cro/C1-type helix-turn-helix domain: ANU39543.1, ANU41885.1, ANU41961.1, ANU42790.1, ARE59825.1
Cro/C1-type helix-turn-helix domain: ANU39581.1, ANU40224.2, ANU41078.1, ANU41609.2, ANU42268.1
Mixed, incl. Methyltransferase domain, and NUDIX hydrolase, conserved site: ANU40176.2, ANU40177.1, ANU40178.1, ANU40179.1, rsmI
Mostly uncharacterized, incl. Chromosome segregation, and Helix-turn-helix domain: ANU40421.1, ANU40422.1, ANU40423.1, ANU40424.1, ANU40425.1, ANU40426.1, ANU42925.1, ANU40427.1, ANU40428.1, ANU40429.1, ANU40430.1, ANU40431.1, ANU40432.1, ANU40433.1, ANU40434.1, ANU40435.1, ANU40436.1, ARE59822.1, ANU40437.1, ANU40438.1, ANU40439.1
Mostly uncharacterized, incl. Helix-turn-helix domain, and 5-3 DNA helicase activity: ANU40426.1, ANU42925.1, ANU40427.1, ANU40428.1, ANU40429.1, ANU40430.1, ANU40431.1, ANU40432.1, ANU40433.1, ANU40434.1, ANU40435.1, ANU40436.1
Mixed, incl. Helix-turn-helix domain, and Sister chromatid cohesion: ANU42925.1, ANU40427.1, ANU40428.1, ANU40429.1, ANU40430.1, ANU40431.1, ANU40432.1
Mixed, incl. IrrE N-terminal-like domain, and Integrase, SAM-like, N-terminal: ANU40421.1, ANU40422.1, ANU40423.1, ANU40424.1, ANU40425.1
Mixed, incl. Restriction alleviation protein Lar, and Helix-turn-helix XRE-family like proteins: ANU42201.1, ANU42202.2, ANU42203.1, ANU42204.1, ANU42205.1, ANU42206.1, ANU42207.1, ANU42208.1
Mostly uncharacterized, incl. DNA replication, synthesis of RNA primer: ANU42527.1, ANU42528.1, ANU42530.2, ANU42531.1, ANU42532.1, ANU42533.1
DNA topoisomerase, type IIA-like domain superfamily, and DNA replication: ANU39764.1, ANU39765.1, dnaA, ANU42860.1, ANU42861.1, ANU42862.1, recF, ANU42864.1, ANU42865.1, gyrB, ANU42867.1
Mostly uncharacterized, incl. Domain of unknown function DUF2262, and DNA integration: A4U99_12310, ANU41797.1, ANU41798.1, ANU41799.1, ANU41800.1, ANU41801.1, ANU41802.1, ANU41803.1, ANU41804.1, ANU41805.1, ANU41806.1, ANU41807.2, ANU41808.1, ANU41809.1, ANU41810.1, ANU41811.1, ANU41812.1, ANU41813.1, A4U99_12405, ANU41815.1, ANU41816.1, ANU41817.1, ANU41818.1, ANU41819.1, ANU41820.1, ANU41821.1, ANU41822.1, ANU41823.1
Mostly uncharacterized, incl. CGCAxxGCC motif, and Leucine-rich repeat domain superfamily: A4U99_12310, ANU41797.1, ANU41798.1, ANU41799.1, ANU41800.1, ANU41801.1, ANU41802.1, ANU41803.1, ANU41804.1, ANU41805.1, ANU41806.1, ANU41807.2, ANU41808.1, ANU41809.1
Mixed, incl. CGCAxxGCC motif, and Adaptive Immune System: A4U99_12310, ANU41800.1, ANU41801.1, ANU41802.1, ANU41803.1, ANU41807.2
DNA replication, and Thioesterase domain: dnaA, ANU42860.1, ANU42861.1, ANU42862.1, recF
Leucine-rich repeat domain superfamily, and Coiled coil: ANU41804.1, ANU41805.1, ANU41806.1, ANU41808.1, ANU41809.1
Mostly uncharacterized, incl. Domain of unknown function DUF2262: A4U99_12405, ANU41815.1, ANU41816.1, ANU41817.1, ANU41818.1, ANU41819.1, ANU41820.1, ANU41821.1, ANU41822.1, ANU41823.1
Mixed, incl. Domain of unknown function DUF2262: ANU41819.1, ANU41820.1, ANU41821.1, ANU41822.1, ANU41823.1
Mixed, incl. MerR HTH family regulatory protein, and Exodeoxyribonuclease VII complex: ANU42218.1, ANU42219.1, ANU42220.1, ANU42221.1, ANU42222.1, ARE59867.1
